Organism: Metschnikowia pulcherrima. Proteins placed by automatic annotation (unreviewed entries).

Sub-pathway: L-glutamate from L-proline
Step 2 of 2: L-glutamate gamma-semialdehyde dehydrogenase (EC 1.2.1.88). Genes: HF325_006382 (A0A8H7GJZ7)
  L-glutamate 5-semialdehyde + NAD(+) + H2O = L-glutamate + NADH + 2 H(+) [RHEA:30235]

Pathway: L-proline degradation into L-glutamate (amino-acid degradation) in Metschnikowia pulcherrima.
